Ruegeria pomeroyi DSS-3: enzymatic reactions outside pathways, EC 6.2

Source: RPOM246200Cyc

Reactions:
- a 3-methyl-branched 2,3,4-saturated fatty acid + coenzyme A + ATP => a 3-methyl-branched 2,3,4-saturated fatty acyl-CoA + AMP + diphosphate (EC 6.2.1.3; RXN66-469)
   enzyme: long-chain-fatty-acid--CoA ligase, encoded by SPO_RS03925
   enzyme: fatty-acid--CoA ligase, encoded by SPO_RS09395
   enzyme: acyl-CoA synthetase, encoded by SPO_RS15225, SPO_RS03420, SPO_RS13680, SPO_RS21275
   enzyme: long-chain fatty acid--CoA ligase, encoded by SPO_RS16690
- oleate [out] + ATP [in] + coenzyme A [in] + H+ [out] => oleoyl-CoA [in] + AMP [in] + diphosphate [in] + H+ [in] (EC 6.2.1.3; RXN0-7239)
   enzyme: long-chain-fatty-acid--CoA ligase, encoded by SPO_RS03925
   enzyme: acyl-CoA synthetase, encoded by SPO_RS15225, SPO_RS13680, SPO_RS03420, SPO_RS21275
   enzyme: long-chain fatty acid--CoA ligase, encoded by SPO_RS16690
   enzyme: fatty-acid--CoA ligase, encoded by SPO_RS09395
- ATP + 2-methylbutanoate + coenzyme A => diphosphate + AMP + 2-methylbutanoyl-CoA (EC 6.2.1.1; RXN-18448)
   enzyme: acetyl-coenzyme A synthetase, encoded by SPO_RS09225
   enzyme: acetyl-CoA synthetase, encoded by SPO_RS21800
   enzyme: acetoacetyl-CoA synthetase, encoded by SPO_RS09945
   enzyme: AMP-dependent synthetase, encoded by SPO_RS14180
- sinapate + coenzyme A + ATP => sinapoyl-CoA + AMP + diphosphate (EC 6.2.1.12; RXN-10919)
   enzyme: AMP-dependent synthetase, encoded by SPO_RS04040
- a very-long-chain fatty acid + coenzyme A + ATP => a very-long-chain fatty acyl-CoA + diphosphate + AMP (EC 6.2.1.3; RXN-16415)
   enzyme: acyl-CoA synthetase, encoded by SPO_RS03420, SPO_RS13680, SPO_RS15225, SPO_RS21275
   enzyme: long-chain-fatty-acid--CoA ligase, encoded by SPO_RS03925
   enzyme: fatty-acid--CoA ligase, encoded by SPO_RS09395
   enzyme: long-chain fatty acid--CoA ligase, encoded by SPO_RS16690
- α-linolenate + ATP + coenzyme A => α-linolenoyl-CoA + diphosphate + AMP (EC 6.2.1.3; LINOLENOYL-RXN)
   enzyme: acyl-CoA synthetase, encoded by SPO_RS03420, SPO_RS21275, SPO_RS13680, SPO_RS15225
   enzyme: long-chain-fatty-acid--CoA ligase, encoded by SPO_RS03925
   enzyme: long-chain fatty acid--CoA ligase, encoded by SPO_RS16690
   enzyme: fatty-acid--CoA ligase, encoded by SPO_RS09395
- α,ω-9Z-octadecenedioate + coenzyme A + ATP <=> ω-carboxy-(9Z)-octadec-9-enoyl-CoA + diphosphate + AMP (EC 6.2.1.3; RXN-16418)
   enzyme: long-chain-fatty-acid--CoA ligase, encoded by SPO_RS03925
   enzyme: long-chain fatty acid--CoA ligase, encoded by SPO_RS16690
   enzyme: acyl-CoA synthetase, encoded by SPO_RS13680, SPO_RS21275, SPO_RS15225, SPO_RS03420
   enzyme: fatty-acid--CoA ligase, encoded by SPO_RS09395
- ferulate + ATP + coenzyme A => feruloyl-CoA + AMP + diphosphate (EC 6.2.1.34; 6.2.1.34-RXN)
   enzyme: feruloyl-CoA synthetase, encoded by SPO_RS18750
- decanoate + ATP + coenzyme A => decanoyl-CoA + AMP + diphosphate (EC 6.2.1.3; RXN-13614)
   enzyme: long-chain fatty acid--CoA ligase, encoded by SPO_RS16690
   enzyme: fatty-acid--CoA ligase, encoded by SPO_RS09395
   enzyme: acyl-CoA synthetase, encoded by SPO_RS03420, SPO_RS15225, SPO_RS13680, SPO_RS21275
   enzyme: long-chain-fatty-acid--CoA ligase, encoded by SPO_RS03925
- oleate + coenzyme A + ATP => oleoyl-CoA + AMP + diphosphate (EC 6.2.1.3; RXN-9644)
   enzyme: acyl-CoA synthetase, encoded by SPO_RS21275, SPO_RS13680, SPO_RS03420, SPO_RS15225
   enzyme: fatty-acid--CoA ligase, encoded by SPO_RS09395
   enzyme: long-chain fatty acid--CoA ligase, encoded by SPO_RS16690
   enzyme: long-chain-fatty-acid--CoA ligase, encoded by SPO_RS03925
- phytenate + ATP + coenzyme A => phytenoyl-CoA + AMP + diphosphate (EC 6.2.1.3; RXN66-480)
   enzyme: acyl-CoA synthetase, encoded by SPO_RS03420, SPO_RS21275, SPO_RS13680, SPO_RS15225
   enzyme: long-chain fatty acid--CoA ligase, encoded by SPO_RS16690
   enzyme: fatty-acid--CoA ligase, encoded by SPO_RS09395
   enzyme: long-chain-fatty-acid--CoA ligase, encoded by SPO_RS03925
- coenzyme A + 4-hydroxybenzoate + ATP => 4-hydroxybenzoyl-CoA + diphosphate + AMP (EC 6.2.1.27; 4-HYDROXYBENZOATE--COA-LIGASE-RXN)
   enzyme: 4-hydroxybenzoate--CoA ligase, encoded by SPO_RS18755
- an odd numbered straight chain 2,3,4-saturated fatty acid + ATP + coenzyme A => an odd numbered straight chain 2,3,4-saturated fatty acyl CoA + AMP + diphosphate (EC 6.2.1.3; RXN66-477)
   enzyme: acyl-CoA synthetase, encoded by SPO_RS13680, SPO_RS15225, SPO_RS21275, SPO_RS03420
   enzyme: long-chain-fatty-acid--CoA ligase, encoded by SPO_RS03925
   enzyme: long-chain fatty acid--CoA ligase, encoded by SPO_RS16690
   enzyme: fatty-acid--CoA ligase, encoded by SPO_RS09395
- pristanate + coenzyme A + ATP => pristanoyl-CoA + diphosphate + AMP (EC 6.2.1.3; RXN66-484)
   enzyme: acyl-CoA synthetase, encoded by SPO_RS13680, SPO_RS03420, SPO_RS15225, SPO_RS21275
   enzyme: long-chain fatty acid--CoA ligase, encoded by SPO_RS16690
   enzyme: long-chain-fatty-acid--CoA ligase, encoded by SPO_RS03925
   enzyme: fatty-acid--CoA ligase, encoded by SPO_RS09395
- linoleate + coenzyme A + ATP => linoleoyl-CoA + diphosphate + AMP (EC 6.2.1.3; RXN-9673)
   enzyme: long-chain-fatty-acid--CoA ligase, encoded by SPO_RS03925
   enzyme: acyl-CoA synthetase, encoded by SPO_RS21275, SPO_RS03420, SPO_RS13680, SPO_RS15225
   enzyme: fatty-acid--CoA ligase, encoded by SPO_RS09395
   enzyme: long-chain fatty acid--CoA ligase, encoded by SPO_RS16690
- 18-hydroxyoleate + coenzyme A + ATP <=> 18-hydroxyoleoyl-CoA + diphosphate + AMP (EC 6.2.1.3; RXN-16402)
   enzyme: fatty-acid--CoA ligase, encoded by SPO_RS09395
   enzyme: acyl-CoA synthetase, encoded by SPO_RS03420, SPO_RS15225, SPO_RS13680, SPO_RS21275
   enzyme: long-chain fatty acid--CoA ligase, encoded by SPO_RS16690
   enzyme: long-chain-fatty-acid--CoA ligase, encoded by SPO_RS03925
- cis-vaccenate [out] + ATP [in] + coenzyme A [in] + H+ [out] => cis-vaccenoyl-CoA [in] + AMP [in] + diphosphate [in] + H+ [in] (EC 6.2.1.3; RXN0-7238)
   enzyme: long-chain fatty acid--CoA ligase, encoded by SPO_RS16690
   enzyme: acyl-CoA synthetase, encoded by SPO_RS21275, SPO_RS13680, SPO_RS03420, SPO_RS15225
   enzyme: long-chain-fatty-acid--CoA ligase, encoded by SPO_RS03925
   enzyme: fatty-acid--CoA ligase, encoded by SPO_RS09395
- (5Z,8Z,11Z,14Z,17Z)-icosapentaenoate + ATP + coenzyme A => (5Z,8Z,11Z,14Z,17Z)-icosapentaenoyl-CoA + diphosphate + AMP (EC 6.2.1.3; RXN-12978)
   enzyme: long-chain fatty acid--CoA ligase, encoded by SPO_RS16690
   enzyme: acyl-CoA synthetase, encoded by SPO_RS15225, SPO_RS13680, SPO_RS21275, SPO_RS03420
   enzyme: fatty-acid--CoA ligase, encoded by SPO_RS09395
   enzyme: long-chain-fatty-acid--CoA ligase, encoded by SPO_RS03925
- palmitoleate [out] + ATP [in] + coenzyme A [in] + H+ [out] => palmitoleoyl-CoA [in] + AMP [in] + diphosphate [in] + H+ [in] (EC 6.2.1.3; RXN0-7248)
   enzyme: fatty-acid--CoA ligase, encoded by SPO_RS09395
   enzyme: long-chain fatty acid--CoA ligase, encoded by SPO_RS16690
   enzyme: acyl-CoA synthetase, encoded by SPO_RS13680, SPO_RS03420, SPO_RS15225, SPO_RS21275
   enzyme: long-chain-fatty-acid--CoA ligase, encoded by SPO_RS03925
- 4-coumarate + coenzyme A + ATP => (E)-4-coumaroyl-CoA + AMP + diphosphate (EC 6.2.1.12; 4-COUMARATE--COA-LIGASE-RXN)
   enzyme: AMP-dependent synthetase, encoded by SPO_RS04040
- 16-hydroxypalmitate + coenzyme A + ATP <=> 16-hydroxypalmitoyl-CoA + diphosphate + AMP (EC 6.2.1.3; RXN-16389)
   enzyme: acyl-CoA synthetase, encoded by SPO_RS21275, SPO_RS03420, SPO_RS13680, SPO_RS15225
   enzyme: fatty-acid--CoA ligase, encoded by SPO_RS09395
   enzyme: long-chain fatty acid--CoA ligase, encoded by SPO_RS16690
   enzyme: long-chain-fatty-acid--CoA ligase, encoded by SPO_RS03925
- 18-hydroxystearate + coenzyme A + ATP <=> 18-hydroxystearoyl-CoA + diphosphate + AMP (EC 6.2.1.3; RXN-16401)
   enzyme: long-chain-fatty-acid--CoA ligase, encoded by SPO_RS03925
   enzyme: fatty-acid--CoA ligase, encoded by SPO_RS09395
   enzyme: acyl-CoA synthetase, encoded by SPO_RS03420, SPO_RS13680, SPO_RS21275, SPO_RS15225
   enzyme: long-chain fatty acid--CoA ligase, encoded by SPO_RS16690
- ATP + isovalerate + coenzyme A => diphosphate + AMP + isovaleryl-CoA (EC 6.2.1.1; RXN-18446)
   enzyme: acetyl-coenzyme A synthetase, encoded by SPO_RS09225
   enzyme: acetyl-CoA synthetase, encoded by SPO_RS21800
   enzyme: acetoacetyl-CoA synthetase, encoded by SPO_RS09945
   enzyme: AMP-dependent synthetase, encoded by SPO_RS14180
- ATP + isobutanoate + coenzyme A => diphosphate + AMP + isobutanoyl-CoA (EC 6.2.1.1; RXN-18447)
   enzyme: AMP-dependent synthetase, encoded by SPO_RS14180
   enzyme: acetoacetyl-CoA synthetase, encoded by SPO_RS09945
   enzyme: acetyl-coenzyme A synthetase, encoded by SPO_RS09225
   enzyme: acetyl-CoA synthetase, encoded by SPO_RS21800
- (15Z)-tetracosenoate + coenzyme A + ATP => (15Z)-tetracosenoyl-CoA + diphosphate + AMP (EC 6.2.1.3; RXN-13290)
   enzyme: long-chain fatty acid--CoA ligase, encoded by SPO_RS16690
   enzyme: long-chain-fatty-acid--CoA ligase, encoded by SPO_RS03925
   enzyme: acyl-CoA synthetase, encoded by SPO_RS03420, SPO_RS15225, SPO_RS13680, SPO_RS21275
   enzyme: fatty-acid--CoA ligase, encoded by SPO_RS09395
- 5-hydroxyferulate + coenzyme A + ATP => 5-hydroxy-feruloyl-CoA + AMP + diphosphate (EC 6.2.1.12; RXN-1122)
   enzyme: AMP-dependent synthetase, encoded by SPO_RS04040
- coenzyme A + 7-hydroxylaurate + ATP => 7-hydroxylauroyl-CoA + diphosphate + AMP (EC 6.2.1.3; RXN-12184)
   enzyme: acyl-CoA synthetase, encoded by SPO_RS15225, SPO_RS13680, SPO_RS21275, SPO_RS03420
   enzyme: fatty-acid--CoA ligase, encoded by SPO_RS09395
   enzyme: long-chain-fatty-acid--CoA ligase, encoded by SPO_RS03925
   enzyme: long-chain fatty acid--CoA ligase, encoded by SPO_RS16690
- a 2-methyl branched 2,3,4-saturated fatty acid + coenzyme A + ATP => a 2-methyl branched 2,3,4-saturated fatty acyl-CoA + diphosphate + AMP (EC 6.2.1.3; RXN66-483)
   enzyme: long-chain-fatty-acid--CoA ligase, encoded by SPO_RS03925
   enzyme: long-chain fatty acid--CoA ligase, encoded by SPO_RS16690
   enzyme: fatty-acid--CoA ligase, encoded by SPO_RS09395
   enzyme: acyl-CoA synthetase, encoded by SPO_RS13680, SPO_RS15225, SPO_RS03420, SPO_RS21275
- trans-caffeate + coenzyme A + ATP => (E)-caffeoyl-CoA + AMP + diphosphate (EC 6.2.1.12; RXN-1126)
   enzyme: AMP-dependent synthetase, encoded by SPO_RS04040
